Organism: Pedobacter psychrodurus. Proteins placed by automatic annotation (unreviewed entries).

Sub-pathway: L-serine from 3-phospho-D-glycerate
Step 2 of 3: phosphoserine transaminase (EC 2.6.1.52). Genes: serC (EZ456_19685, A0A4R0PMV8), serC (EZ456_04185, A0A4R0Q9M3), serC (EZ456_16935, A0A4V2MQM5)
  O-phospho-L-serine + 2-oxoglutarate = 3-phosphooxypyruvate + L-glutamate [RHEA:14329]
  4-(phosphooxy)-L-threonine + 2-oxoglutarate = (R)-3-hydroxy-2-oxo-4-phosphooxybutanoate + L-glutamate [RHEA:16573]

Pathway: L-serine biosynthesis (amino-acid biosynthesis) in Pedobacter psychrodurus.
